Gut microbiome atlas model msp_0653: Fructose and mannose metabolism
Organism: Muribaculaceae bacterium sp2 (metagenomic species pangenome msp_0653)
9 reactions.
The model file names no subsystems; reactions are grouped by the subsystem or pathway that their identifiers have in BiGG, VMH, KEGG or MetaCyc, so a group may be only a fragment of its pathway.

1. D-Glucitol:NAD+ 2-oxidoreductase (rxn00634), EC 1.1.1.14, 1.1.1.15
   NAD + Sorbitol <-> NADH + H+ + D-Fructose  (cytosol)

2. D-Fructose 1-phosphate D-glyceraldehyde-3-phosphate-lyase (rxn01870), EC 4.1.2.13
   D-fructose-1-phosphate -> Glycerone-phosphate + D-Glyceraldehyde  (cytosol)

3. ATP:D-glyceraldehyde 3-phosphotransferase (rxn00780), EC 2.7.1.28
   ATP + D-Glyceraldehyde -> ADP + Glyceraldehyde3-phosphate  (cytosol)

4. D-Sorbitol:(acceptor) 1-oxidoreductase (rxn02092), EC 1.1.99.21
   FAD + Sorbitol <-> L-Sorbose + FADH2  (cytosol)

5. Protein-N(pai)-phosphohistidine:sugar N(pai)-phosphotransferase (rxn06201), EC 2.7.1.69
   H+ + D-Mannose + Protein N-pros-phosphohistidine -> D-mannose-6-phosphate + Protein histidine  (cytosol)

6. D-Mannose 6-phosphate 1,6-phosphomutase (rxn01329), EC 5.4.2.8
   D-mannose-6-phosphate <-> D-Mannose1-phosphate  (cytosol)

7. GTP:alpha-D-mannose-1-phosphate guanylyltransferase (rxn00641), EC 2.7.7.13
   GTP + D-Mannose1-phosphate <-> PPi + GDP-mannose  (cytosol)

8. GDPmannose 4,6-hydro-lyase (rxn00642), EC 4.2.1.47
   GDP-mannose -> H2O + GDP-4-dehydro-D-rhamnose  (cytosol)

9. GDP-L-fucose:NADP+ 4-oxidoreductase (3,5-epimerizing) (rxn03962), EC 1.1.1.271
   NADPH + H+ + GDP-4-dehydro-D-rhamnose -> NADP + GDP-L-fucose  (cytosol)